Polypeptide chain elongation in Alkalibacillus haloalkaliphilus

Class: Protein biosynthesis. Proteins placed by automatic annotation (unreviewed entries).

Other members. Genes: efp (AHA02nite_10680, A0A511W7D4)
